# Fatty acid degradation - Kocuria sp. KD4
KEGG pathway kod00071
Organism: Kocuria sp. KD4 (Prokaryotes > Bacteria > Actinomycetota > Kocuria)
Derived from the reference map by orthology, which does not show that the pathway is active here.
Class: Metabolism > Lipid metabolism

Reactions
- Palmitoyl-CoA => trans-Hexadec-2-enoyl-CoA. Palmitoyl-CoA + FAD <=> trans-Hexadec-2-enoyl-CoA + FADH2 (R01279, EC 1.3.3.6, 1.3.8.7). Catalysed by acyl-CoA oxidase: HBK84_08925; acyl-CoA dehydrogenase: HBK84_11020.
- trans-Hexadec-2-enoyl-CoA <=> (S)-3-Hydroxyhexadecanoyl-CoA. (S)-3-Hydroxyhexadecanoyl-CoA <=> trans-Hexadec-2-enoyl-CoA + H2O (R04738, EC 4.2.1.17). Catalysed by enoyl-CoA hydratase: HBK84_00940.
- Tetradecanoyl-CoA => trans-Tetradec-2-enoyl-CoA. Tetradecanoyl-CoA + FAD <=> trans-Tetradec-2-enoyl-CoA + FADH2 (R03990, EC 1.3.3.6, 1.3.8.7). Catalysed by acyl-CoA oxidase: HBK84_08925; acyl-CoA dehydrogenase: HBK84_11020.
- trans-Tetradec-2-enoyl-CoA <=> (S)-3-Hydroxytetradecanoyl-CoA. (S)-3-Hydroxytetradecanoyl-CoA <=> trans-Tetradec-2-enoyl-CoA + H2O (R04740, EC 4.2.1.17). Catalysed by enoyl-CoA hydratase: HBK84_00940.
- Lauroyl-CoA => 2-trans-Dodecenoyl-CoA. Lauroyl-CoA + FAD <=> 2-trans-Dodecenoyl-CoA + FADH2 (R03857, EC 1.3.3.6, 1.3.8.7). Catalysed by acyl-CoA oxidase: HBK84_08925; acyl-CoA dehydrogenase: HBK84_11020.
- 2-trans-Dodecenoyl-CoA <=> (S)-3-Hydroxydodecanoyl-CoA. (S)-3-Hydroxydodecanoyl-CoA <=> 2-trans-Dodecenoyl-CoA + H2O (R04170, EC 4.2.1.17). Catalysed by enoyl-CoA hydratase: HBK84_00940.
- Decanoyl-CoA => trans-Dec-2-enoyl-CoA. Decanoyl-CoA + FAD <=> trans-Dec-2-enoyl-CoA + FADH2 (R04754, EC 1.3.3.6, 1.3.8.7). Catalysed by acyl-CoA oxidase: HBK84_08925; acyl-CoA dehydrogenase: HBK84_11020.
- trans-Dec-2-enoyl-CoA <=> (S)-Hydroxydecanoyl-CoA. (S)-Hydroxydecanoyl-CoA <=> trans-Dec-2-enoyl-CoA + H2O (R04744, EC 4.2.1.17). Catalysed by enoyl-CoA hydratase: HBK84_00940.
- Octanoyl-CoA => trans-Oct-2-enoyl-CoA. Octanoyl-CoA + FAD <=> trans-Oct-2-enoyl-CoA + FADH2 (R03777, EC 1.3.3.6, 1.3.8.7). Catalysed by acyl-CoA oxidase: HBK84_08925; acyl-CoA dehydrogenase: HBK84_11020.
- trans-Oct-2-enoyl-CoA <=> (S)-3-Hydroxyoctanoyl-CoA. (S)-3-Hydroxyoctanoyl-CoA <=> trans-Oct-2-enoyl-CoA + H2O (R04746, EC 4.2.1.17). Catalysed by enoyl-CoA hydratase: HBK84_00940.
- Hexanoyl-CoA => trans-Hex-2-enoyl-CoA. Hexanoyl-CoA + FAD <=> trans-Hex-2-enoyl-CoA + FADH2 (R04751, EC 1.3.3.6, 1.3.8.7). Catalysed by acyl-CoA oxidase: HBK84_08925; acyl-CoA dehydrogenase: HBK84_11020.
- trans-Hex-2-enoyl-CoA <=> (S)-Hydroxyhexanoyl-CoA. (S)-Hydroxyhexanoyl-CoA <=> trans-Hex-2-enoyl-CoA + H2O (R04749, EC 4.2.1.17). Catalysed by enoyl-CoA hydratase: HBK84_00940.
- 3-Oxohexanoyl-CoA <=> Butanoyl-CoA + Acetyl-CoA. Acetyl-CoA + Butanoyl-CoA <=> CoA + 3-Oxohexanoyl-CoA (R01177, EC 2.3.1.9). Catalysed by acetyl-CoA C-acetyltransferase: HBK84_01295, HBK84_08915.
- Butanoyl-CoA => Crotonoyl-CoA. Butanoyl-CoA + FAD <=> FADH2 + Crotonoyl-CoA (R01175, EC 1.3.3.6, 1.3.8.7). Catalysed by acyl-CoA oxidase: HBK84_08925; acyl-CoA dehydrogenase: HBK84_11020.
- Crotonoyl-CoA <=> (S)-3-Hydroxybutanoyl-CoA. (S)-3-Hydroxybutanoyl-CoA <=> Crotonoyl-CoA + H2O (R03026, EC 4.2.1.17). Catalysed by enoyl-CoA hydratase: HBK84_00940.
- Acetoacetyl-CoA <=> Acetyl-CoA. 2 Acetyl-CoA <=> CoA + Acetoacetyl-CoA (R00238, EC 2.3.1.9). Catalysed by acetyl-CoA C-acetyltransferase: HBK84_01295, HBK84_08915.
- Hexadecanoic acid <=> Palmitoyl-CoA. ATP + Hexadecanoic acid + CoA <=> AMP + Palmitoyl-CoA + Diphosphate (R01280, EC 6.2.1.3). Catalysed by long-chain-fatty-acid---CoA ligase: HBK84_01870, HBK84_07940, HBK84_08280.
- Glutaryl-CoA => Crotonoyl-CoA. Glutaryl-CoA + FAD <=> FADH2 + Crotonoyl-CoA + CO2 (R02487, EC 1.3.8.6). Catalysed by glutaryl-CoA dehydrogenase: HBK84_00325, HBK84_02775, HBK84_08810, HBK84_11330.
- Primary alcohol <=> Aldehyde. Primary alcohol + NAD+ <=> Aldehyde + NADH + H+ (R00623, EC 1.1.1.1). Catalysed by alcohol dehydrogenase, propanol-preferring: HBK84_01455.

Modules complete in this genome
- beta-Oxidation, acyl-CoA synthesis (M00086)
